fructose 2,6-bisphosphate biosynthesis

Organism: Zea mays Oh7B
Source: MaizeGDB_E2P2_Oh7B E2P2 pathway table (computationally predicted pathway/genome database)

Reactions in order:
1. H2O + β-D-fructose 2,6-bisphosphate => phosphate + β-D-fructofuranose 6-phosphate (EC 3.1.3.46; 3.1.3.46-RXN)
   enzyme: fructose-2,6-bisphosphate 2-phosphatase, encoded by Zm00038ab014140, Zm00038ab014150
   follows step 2
2. β-D-fructofuranose 6-phosphate + ATP => H+ + β-D-fructose 2,6-bisphosphate + ADP (EC 2.7.1.105; 6-PHOSPHOFRUCTO-2-KINASE-RXN)
   enzyme: 6-phosphofructo-2-kinase, encoded by Zm00038ab014140, Zm00038ab014150, Zm00038ab288550

Genes (3): Zm00038ab014140, Zm00038ab014150, Zm00038ab288550

Identifier: PWY66-423
Pathway class: Metabolic Regulator Biosynthesis
Evidence in the reference record: computational

Summary (from the reference record of this pathway):
General Background Fructose-2,6-bisphosphate is a potent allosteric regulator with dual simultaneous functions. It is an activator of phosphofructokinase and an inhibitor of fructose-1,6-bisphosphatase, the key rate-limiting enzymes of glycolysis and gluconeogenesis, respectively [PMID 1657152, 8393580, 7574501]. In plants β-D-fructose 2,6-bisphosphate is a key regulator of primary carbohydrate metabolism in photosynthetic tissues [PMID 10899575]. An increased concentration of intracellular β-D-fructose 2,6-bisphosphate increases glycolytic flux, while at low concentrations of the metabolite, there is a net increase in gluconeogenic flux [PMID 12379646]. The metabolic role of β-D-fructose 2,6-bisphosphate has great potential for therapeutic intervention in type II diabetes [PMID 11165514]. About this Pathway Mammals and plants have bifunctional 6-phosphofructo-2-kinase/fructose-2,6-bisphosphatases (PFK/FBPases) that catalyze both the synthesis and degradation of β-D-fructose 2,6-bisphosphate due to two independent catalytic domains in a single polypeptide chain. The kinase domain is localized within the amino-terminal part of the enzyme, and the bisphosphatase domain is in the carboxy-terminal region [PMID 16839880].TIGAR, a novel p53-inducible protein, only catalyzes the dephosphorylation of β-D-fructose 2,6-bisphosphate. In fungi two different enzymes catalyze the two functions. It has been suggested that the primary role of the enzyme is protection against oxidative stress [PMID 16839880]. It increases flux through gluconeogenesis, which increases the isomerization of β-D-fructofuranose 6-phosphate to D-glucopyranose 6-phosphate. The latter metabolite is diverted into the pentose phosphate pathway resulting in the generation of NADPH required for glutathione-peroxide redox reactions and glutathione-glutaredoxin redox reactions and production of glutathione, an important anti-oxidant.
